A KEGG organism pathway
Organism: Theileria annulata (Eukaryotes > Protists > Alveolates > Apicomplexans)
Projected from a reference pathway through KEGG orthologs, so not all of it need apply to this organism.

Reactions:
* L-Glutamate <=> Ammonia + 2-Oxoglutarate. L-Glutamate + NAD+ + H2O <=> 2-Oxoglutarate + Ammonia + NADH + H+ (R00243, EC 1.4.1.2). Catalysed by glutamate dehydrogenase: TA11105.
* L-Glutamine => Ammonia + L-Glutamate. L-Glutamine + H2O <=> L-Glutamate + Ammonia (R00256, EC 6.3.5.5). Catalysed by carbamoyl-phosphate synthase: TA02545.
* L-Glutamine => Carbamoyl phosphate. 2 ATP + L-Glutamine + HCO3- + H2O <=> 2 ADP + Orthophosphate + L-Glutamate + Carbamoyl phosphate (R00575, EC 6.3.5.5). Catalysed by carbamoyl-phosphate synthase: TA02545.
* L-Glutamine => D-Glucosamine 6-phosphate. L-Glutamine + D-Fructose 6-phosphate <=> L-Glutamate + D-Glucosamine 6-phosphate (R00768, EC 2.6.1.16). Catalysed by glutamine---fructose-6-phosphate transaminase (isomerizing): TA15930.
* L-Aspartate <=> Oxaloacetate. L-Aspartate + 2-Oxoglutarate <=> Oxaloacetate + L-Glutamate (R00355, EC 2.6.1.1). Catalysed by aspartate aminotransferase, cytoplasmic: TA12970.
* L-Aspartate => N6-(1,2-Dicarboxyethyl)-AMP. GTP + IMP + L-Aspartate <=> GDP + Orthophosphate + N6-(1,2-Dicarboxyethyl)-AMP (R01135, EC 6.3.4.4). Catalysed by adenylosuccinate synthase: TA17235.
* N6-(1,2-Dicarboxyethyl)-AMP => Fumarate. N6-(1,2-Dicarboxyethyl)-AMP <=> Fumarate + AMP (R01083, EC 4.3.2.2). Catalysed by adenylosuccinate lyase: TA18170.
* L-Aspartate => N-Carbamoyl-L-aspartate. Carbamoyl phosphate + L-Aspartate <=> Orthophosphate + N-Carbamoyl-L-aspartate (R01397, EC 2.1.3.2). Catalysed by aspartate carbamoyltransferase catalytic subunit: TA20650.

Name of this pathway: Alanine, aspartate and glutamate metabolism - Theileria annulata
KEGG pathway tan00250
Class: Metabolism > Amino acid metabolism
